L-valine degradation in Cardinalis cardinalis

Class: Amino-acid degradation. Proteins placed by automatic annotation (unreviewed entries).

Member: 3-hydroxyisobutyryl-CoA hydrolase (EC 3.1.2.4). Genes: Hibch (CARCAR_R10611, A0A7K5MH81)
  3-hydroxy-2-methylpropanoyl-CoA + H2O = 3-hydroxy-2-methylpropanoate + CoA + H(+) [RHEA:20888]
